One carbon pool by folate - Bos indicus (zebu cattle)
KEGG pathway biu00670
Organism: Bos indicus (zebu cattle) (Eukaryotes > Animals > Mammals > Artiodactyla)
Genes are placed on KEGG's reference pathway by orthology. The organism may not use every step.
Class: Metabolism > Metabolism of cofactors and vitamins

C1-unit interconversion, eukaryotes (module M00141, complete in this genome):
1) Tetrahydrofolate <=> 5,10-Methylenetetrahydrofolate. 5,10-Methylenetetrahydrofolate + Glycine + H2O <=> Tetrahydrofolate + L-Serine (R00945, EC 2.1.2.1). Catalysed by glycine hydroxymethyltransferase: SHMT2 (109559331), SHMT1 (109573578).
2) 5,10-Methylenetetrahydrofolate <=> 5,10-Methenyltetrahydrofolate. 5,10-Methylenetetrahydrofolate + NADP+ <=> 5,10-Methenyltetrahydrofolate + NADPH (R01220, EC 1.5.1.5). Catalysed by methylenetetrahydrofolate dehydrogenase (NADP+) / methenyltetrahydrofolate cyclohydrolase / formyltetrahydrofolate synthetase: MTHFD1 (109565242). Alternatively: 5,10-Methylenetetrahydrofolate + NAD+ <=> 5,10-Methenyltetrahydrofolate + NADH (R01218, EC 1.5.1.15). Catalysed by methylenetetrahydrofolate dehydrogenase(NAD+) / 5,10-methenyltetrahydrofolate cyclohydrolase: MTHFD2L (109560580), MTHFD2 (109565920).
3) 5,10-Methenyltetrahydrofolate <=> 10-Formyltetrahydrofolate. 5,10-Methenyltetrahydrofolate + H2O <=> 10-Formyltetrahydrofolate + H+ (R01655, EC 3.5.4.9). Catalysed by methylenetetrahydrofolate dehydrogenase (NADP+) / methenyltetrahydrofolate cyclohydrolase / formyltetrahydrofolate synthetase: MTHFD1; methylenetetrahydrofolate dehydrogenase(NAD+) / 5,10-methenyltetrahydrofolate cyclohydrolase: MTHFD2L, MTHFD2.
4) 10-Formyltetrahydrofolate <=> Tetrahydrofolate. Tetrahydrofolate + Formate + ATP <=> ADP + Orthophosphate + 10-Formyltetrahydrofolate (R00943, EC 6.3.4.3). Catalysed by methylenetetrahydrofolate dehydrogenase (NADP+) / methenyltetrahydrofolate cyclohydrolase / formyltetrahydrofolate synthetase: MTHFD1; monofunctional C1-tetrahydrofolate synthase, mitochondrial: MTHFD1L (109563582).

Methionine degradation (module M00035, complete in this genome):
1) L-Methionine => S-Adenosyl-L-methionine. Orthophosphate + Diphosphate + S-Adenosyl-L-methionine <=> ATP + L-Methionine + H2O (R00177, EC 2.5.1.6). Catalysed by S-adenosylmethionine synthetase: MAT1A (109553866), MAT2B (109562278), MAT2A (109566175).
2) S-Adenosyl-L-methionine => S-Adenosyl-L-homocysteine. S-Adenosyl-L-methionine + DNA cytosine <=> S-Adenosyl-L-homocysteine + 5-Methylcytosine in DNA (R04858, EC 2.1.1.37). Catalysed by DNA (cytosine-5)-methyltransferase 1: DNMT1 (109561577); DNA (cytosine-5)-methyltransferase 3: DNMT3A (109566324).
3) S-Adenosyl-L-homocysteine => L-Homocysteine. S-Adenosyl-L-homocysteine + H2O <=> Adenosine + L-Homocysteine (R00192, EC 3.13.2.1). Catalysed by adenosylhomocysteinase: AHCYL1 (109556784), AHCYL2 (109557615).
4) L-Serine + L-Homocysteine => L-Cystathionine. L-Serine + L-Homocysteine <=> L-Cystathionine + H2O (R01290, EC 4.2.1.22). Catalysed by cystathionine beta-synthase: CBS (109560704).

Betaine biosynthesis, choline => betaine (module M00555, complete in this genome):
1) Choline => Betaine aldehyde. Choline + Acceptor <=> Betaine aldehyde + Reduced acceptor (R01025, EC 1.1.99.1). Catalysed by choline dehydrogenase: CHDH (109576192).
2) Betaine aldehyde => Betaine. Betaine aldehyde + NAD+ + H2O <=> Betaine + NADH + 2 H+ (R02565, EC 1.2.1.8). Catalysed by aldehyde dehydrogenase family 7 member A1: ALDH7A1 (109561847). Alternatively: Betaine aldehyde + NADP+ + H2O <=> Betaine + NADPH + 2 H+ (R02566, EC 1.2.1.8). Catalysed by aldehyde dehydrogenase family 7 member A1: ALDH7A1.

Betaine metabolism, animals, betaine => glycine (module M00974, complete in this genome):
1) Betaine => N,N-Dimethylglycine. Betaine + L-Homocysteine <=> N,N-Dimethylglycine + L-Methionine (R02821, EC 2.1.1.5). Catalysed by betaine-homocysteine S-methyltransferase: BHMT (109564665).
2) N,N-Dimethylglycine => Sarcosine. N,N-Dimethylglycine + Tetrahydrofolate + Electron-transferring flavoprotein <=> Sarcosine + 5,10-Methylenetetrahydrofolate + Reduced electron-transferring flavoprotein (R01565, EC 1.5.8.4). Catalysed by dimethylglycine dehydrogenase: DMGDH (109564663).
3) Sarcosine => Glycine. Sarcosine + Tetrahydrofolate + Electron-transferring flavoprotein <=> Glycine + 5,10-Methylenetetrahydrofolate + Reduced electron-transferring flavoprotein (R00611, EC 1.5.8.3). Catalysed by sarcosine dehydrogenase: SARDH (109566616).

Further reactions:
* L-Cystathionine => L-Cysteine. L-Cystathionine + H2O <=> L-Cysteine + Ammonia + 2-Oxobutanoate (R01001, EC 4.4.1.1). Catalysed by cystathionine gamma-lyase: CTH (109556843), 109561076.
* 5-Methyltetrahydrofolate <=> Tetrahydrofolate. 5-Methyltetrahydrofolate + L-Homocysteine <=> Tetrahydrofolate + L-Methionine (R00946, EC 2.1.1.13). Catalysed by 5-methyltetrahydrofolate--homocysteine methyltransferase: MTR (109553775).
* Tetrahydrofolate <=> 5,10-Methylenetetrahydrofolate. [Protein]-S8-aminomethyldihydrolipoyllysine + Tetrahydrofolate <=> Dihydrolipoylprotein + 5,10-Methylenetetrahydrofolate + Ammonia (R04125, EC 2.1.2.10). Catalysed by glycine cleavage system T protein (aminomethyltransferase): AMT (109576238).
* 5,10-Methylenetetrahydrofolate => 5-Methyltetrahydrofolate. 5-Methyltetrahydrofolate + NADP+ <=> 5,10-Methylenetetrahydrofolate + NADPH + H+ (R01224, EC 1.5.1.53). Catalysed by methylenetetrahydrofolate reductase (NADPH): MTHFR (109570335).
* 5,10-Methylenetetrahydrofolate <=> Dihydrofolate. dUMP + 5,10-Methylenetetrahydrofolate <=> Dihydrofolate + dTMP (R02101, EC 2.1.1.45). Catalysed by thymidylate synthase: TYMS (109577885).
* Dihydrofolate <=> Tetrahydrofolate. Tetrahydrofolate + NAD+ <=> Dihydrofolate + NADH + H+ (R00936, EC 1.5.1.3). Catalysed by dihydrofolate reductase: DHFR (109562287).
* Dihydrofolate <=> Tetrahydrofolate. Tetrahydrofolate + NADP+ <=> Dihydrofolate + NADPH + H+ (R00939, EC 1.5.1.3). Catalysed by dihydrofolate reductase: DHFR.
* 5,10-Methenyltetrahydrofolate => Folinic acid. Folinic acid <=> 5,10-Methenyltetrahydrofolate + H2O (R02300, EC 2.1.2.10). Catalysed by glycine cleavage system T protein (aminomethyltransferase): AMT.
* Folinic acid => 5,10-Methenyltetrahydrofolate. ATP + Folinic acid + H+ <=> ADP + Orthophosphate + 5,10-Methenyltetrahydrofolate (R02301, EC 6.3.3.2). Catalysed by 5-formyltetrahydrofolate cyclo-ligase: MTHFS (109575640).
* 5,10-Methenyltetrahydrofolate <=> 5-Formiminotetrahydrofolate. 5-Formiminotetrahydrofolate + H+ <=> 5,10-Methenyltetrahydrofolate + Ammonia (R02302, EC 4.3.1.4). Catalysed by glutamate formiminotransferase / formiminotetrahydrofolate cyclodeaminase: FTCD (109561287).
* 5-Formiminotetrahydrofolate <=> Tetrahydrofolate. 5-Formiminotetrahydrofolate + L-Glutamate <=> Tetrahydrofolate + N-Formimino-L-glutamate (R02287, EC 2.1.2.5). Catalysed by glutamate formiminotransferase / formiminotetrahydrofolate cyclodeaminase: FTCD.
* 5,10-Methenyltetrahydrofolate => Tetrahydrofolate. 5'-Phosphoribosylglycinamide + 5,10-Methenyltetrahydrofolate + H2O <=> 5'-Phosphoribosyl-N-formylglycinamide + Tetrahydrofolate (R04326, EC 2.1.2.2). Catalysed by phosphoribosylamine--glycine ligase / phosphoribosylglycinamide formyltransferase / phosphoribosylformylglycinamidine cyclo-ligase: GART (109567366).
* Folinic acid => Tetrahydrofolate. Folinic acid + L-Glutamate <=> Tetrahydrofolate + N-Formyl-L-glutamate (R03189, EC 2.1.2.5). Catalysed by glutamate formiminotransferase / formiminotetrahydrofolate cyclodeaminase: FTCD.
* 10-Formyltetrahydrofolate => Tetrahydrofolate. 10-Formyltetrahydrofolate + NADP+ + H2O <=> Tetrahydrofolate + CO2 + NADPH + H+ (R00941, EC 1.5.1.6). Catalysed by formyltetrahydrofolate dehydrogenase: ALDH1L1 (109556620), ALDH1L2 (109559467).
* 10-Formyltetrahydrofolate <=> Tetrahydrofolate. 10-Formyltetrahydrofolate + 5'-Phosphoribosylglycinamide <=> Tetrahydrofolate + 5'-Phosphoribosyl-N-formylglycinamide (R04325, EC 2.1.2.2). Catalysed by phosphoribosylamine--glycine ligase / phosphoribosylglycinamide formyltransferase / phosphoribosylformylglycinamidine cyclo-ligase: GART.
* Glycine + S-Adenosyl-L-methionine => Sarcosine + S-Adenosyl-L-homocysteine. S-Adenosyl-L-methionine + Glycine <=> S-Adenosyl-L-homocysteine + Sarcosine (R00367, EC 2.1.1.20). Catalysed by glycine N-methyltransferase: GNMT (109577223).
* L-Homocysteine => L-Methionine. S-Methyl-L-methionine + L-Homocysteine <=> 2 L-Methionine (R11063, EC 2.1.1.10). Catalysed by homocysteine S-methyltransferase: BHMT2 (109564664).
* Folate => Tetrahydrofolate. Tetrahydrofolate + 2 NAD+ <=> Folate + 2 NADH + 2 H+ (R00937, EC 1.5.1.3). Catalysed by dihydrofolate reductase: DHFR.
* Folate => Tetrahydrofolate. Tetrahydrofolate + 2 NADP+ <=> Folate + 2 NADPH + 2 H+ (R00940, EC 1.5.1.3). Catalysed by dihydrofolate reductase: DHFR.
* Folate <=> Dihydrofolate. Dihydrofolate + NAD+ <=> Folate + NADH + H+ (R02235, EC 1.5.1.3). Catalysed by dihydrofolate reductase: DHFR.
* Folate <=> Dihydrofolate. Dihydrofolate + NADP+ <=> Folate + NADPH + H+ (R02236, EC 1.5.1.3). Catalysed by dihydrofolate reductase: DHFR.

Other genes on the map:
* GLDC (109562891): glycine dehydrogenase (decarboxylating), mitochondrial [K00281; EC 1.4.4.2]
* DLD (109557392): dihydrolipoyl dehydrogenase, mitochondrial [K00382; EC 1.8.1.4]
* 109570094: glycine cleavage system H protein, mitochondrial-like [K02437]
* GCSH (109572701): glycine cleavage system H protein, mitochondrial [K02437]

Modules complete in this genome:
* Methionine degradation (M00035)
* C1-unit interconversion, eukaryotes (M00141)
* Cysteine biosynthesis, homocysteine + serine => cysteine (M00338)
* Betaine biosynthesis, choline => betaine (M00555)
* Glycine cleavage system (M00621)
* Betaine metabolism, animals, betaine => glycine (M00974)
